Organism: Cucumis sativus L.
Source: MapMan bin assignment (PLAZA 5.0)

Subcomplex (6):
CsaV3_1G040620, CsaV3_2G036420, CsaV3_3G004360, CsaV3_4G034360, CsaV3_5G023770, CsaV3_5G027880

MRNA adaptor activities (4):
CsaV3_1G033610, CsaV3_3G020960, CsaV3_4G006640, CsaV3_6G017140

Helicase (1):
CsaV3_2G032030

UAP56-associated mRNA factor (2):
CsaV3_3G035320, CsaV3_4G024450

Regulatory mRNA factor (2):
CsaV3_6G016220, CsaV3_6G050080

Regulatory mRNA factor (1):
CsaV3_5G012550

MapMan bin: RNA processing > messenger ribonucleoparticle (mRNP) export > TREX/THO mRNP trafficking complex
Identifier: 16.10.1
Parent bin: RNA processing > messenger ribonucleoparticle (mRNP) export
Child terms with annotated genes: RNA processing > messenger ribonucleoparticle (mRNP) export > TREX/THO mRNP trafficking complex > THO subcomplex (6); RNA processing > messenger ribonucleoparticle (mRNP) export > TREX/THO mRNP trafficking complex > mRNA export adaptor activities (4); RNA processing > messenger ribonucleoparticle (mRNP) export > TREX/THO mRNP trafficking complex > helicase (UAP56) (1); RNA processing > messenger ribonucleoparticle (mRNP) export > TREX/THO mRNP trafficking complex > UAP56-associated mRNA export factor (MOS11) (2); RNA processing > messenger ribonucleoparticle (mRNP) export > TREX/THO mRNP trafficking complex > regulatory mRNA export factor (SDE5) (2); RNA processing > messenger ribonucleoparticle (mRNP) export > TREX/THO mRNP trafficking complex > regulatory mRNA export factor (ZC11A) (1)
